Organism: Hallella multisaccharivorax DSM 17128. Proteins placed by automatic annotation (unreviewed entries).

Member: UDP-3-O-(3-hydroxymyristoyl)glucosamine N-acyltransferase (EC 2.3.1.191). Genes: lpxD (Premu_1088, F8N8G1)
  a UDP-3-O-[(3R)-3-hydroxyacyl]-alpha-D-glucosamine + a (3R)-hydroxyacyl-[ACP] = a UDP-2-N,3-O-bis[(3R)-3-hydroxyacyl]-alpha-D-glucosamine + holo-[ACP] + H(+) [RHEA:53836]

Pathway: LPS lipid A biosynthesis (bacterial outer membrane biogenesis) in Hallella multisaccharivorax DSM 17128.
